# Prupe.8G035400 targets

Organism: Prunus persica
Source: PlantRegMap
Method: promoter scan with the factor's binding motif, no further support

Genes with the motif in their promoter (575):
Prupe.1G072300, Prupe.2G061500, Prupe.1G123300, Prupe.1G498600, Prupe.2G174600, Prupe.3G098100, Prupe.1G487200, Prupe.2G023600, Prupe.1G428500, Prupe.3G174000, Prupe.1G270100, Prupe.6G212600, Prupe.5G219200, Prupe.6G200400, Prupe.8G224500, Prupe.1G031800, Prupe.4G255600, Prupe.3G257500, Prupe.6G155000, Prupe.7G119700, Prupe.3G295500, Prupe.7G021200, Prupe.1G082200, Prupe.7G221300, Prupe.1G370200,
Prupe.7G135400, Prupe.3G165500, Prupe.8G252000, Prupe.2G141500, Prupe.1G421600, Prupe.7G055900, Prupe.2G084700, Prupe.3G240900, Prupe.2G206400, Prupe.1G133800, Prupe.1G187800, Prupe.2G158300, Prupe.1G559900, Prupe.3G194300, Prupe.4G008600, Prupe.5G210300, Prupe.6G144600, Prupe.8G140200, Prupe.7G192200, Prupe.4G280800, Prupe.6G284400, Prupe.6G050300, Prupe.8G154600, Prupe.1G081100, Prupe.6G236900,
Prupe.7G076100, Prupe.4G061800, Prupe.2G181600, Prupe.3G032500, Prupe.6G095900, Prupe.4G187200, Prupe.7G092300, Prupe.2G008800, Prupe.6G339400, Prupe.1G442300, Prupe.7G089700, Prupe.7G224800, Prupe.6G043100, Prupe.4G155200, Prupe.4G136200, Prupe.6G095800, Prupe.6G222300, Prupe.7G138900, Prupe.1G211900, Prupe.2G161700, Prupe.2G006700, Prupe.1G082800, Prupe.4G231800, Prupe.7G185200, Prupe.2G315900,
Prupe.3G099900, Prupe.8G065600, Prupe.4G056500, Prupe.3G188600, Prupe.4G171000, Prupe.8G270400, Prupe.3G245800, Prupe.7G159500, Prupe.1G091800, Prupe.1G259700, Prupe.8G027500, Prupe.4G057300, Prupe.4G077500, Prupe.4G045700, Prupe.4G228900, Prupe.1G148900, Prupe.1G052800, Prupe.7G031600, Prupe.4G112100, Prupe.6G119100, Prupe.6G214600, Prupe.2G141400, Prupe.4G093300, Prupe.6G123000, Prupe.7G159400,
Prupe.1G094100, Prupe.2G018900, Prupe.5G153300, Prupe.4G038300, Prupe.8G038600, Prupe.1G004100, Prupe.6G017000, Prupe.5G177100, Prupe.4G097400, Prupe.2G030200, Prupe.1G439900, Prupe.1G176300, Prupe.4G031200, Prupe.1G323100, Prupe.1G456400, Prupe.8G106200, Prupe.5G159300, Prupe.3G093900, Prupe.8G139900, Prupe.5G136400, Prupe.3G248800, Prupe.4G160900, Prupe.6G326600, Prupe.8G121600, Prupe.1G331500,
Prupe.2G025600, Prupe.2G123400, Prupe.6G135600, Prupe.2G127400, Prupe.1G003500, Prupe.4G178100, Prupe.7G259600, Prupe.5G135900, Prupe.1G027800, Prupe.1G334100, Prupe.7G036400, Prupe.2G055400, Prupe.5G001100, Prupe.8G104200, Prupe.6G018600, Prupe.3G064900, Prupe.6G362600, Prupe.1G414900, Prupe.6G356100, Prupe.1G069900, Prupe.6G193800, Prupe.8G020400, Prupe.5G211200, Prupe.5G145700, Prupe.2G012200,
Prupe.1G442500, Prupe.2G128400, Prupe.1G134700, Prupe.6G303800, Prupe.6G265800, Prupe.2G006100, Prupe.4G246900, Prupe.3G226200, Prupe.4G148300, Prupe.3G119300, Prupe.1G018600, Prupe.4G039000, Prupe.4G157600, Prupe.5G020000, Prupe.1G103500, Prupe.8G138800, Prupe.2G188800, Prupe.2G097700, Prupe.5G176400, Prupe.5G230300, Prupe.2G173900, Prupe.6G285500, Prupe.1G175100, Prupe.6G340600, Prupe.8G108200,
Prupe.4G019800, Prupe.7G086100, Prupe.1G033800, Prupe.2G006300, Prupe.2G224800, Prupe.6G175000, Prupe.8G170100, Prupe.2G126400, Prupe.3G067600, Prupe.1G048300, Prupe.8G064600, Prupe.8G118000, Prupe.5G049700, Prupe.2G017900, Prupe.8G195600, Prupe.5G003300, Prupe.6G190900, Prupe.6G032900, Prupe.5G169100, Prupe.2G259800, Prupe.4G128900, Prupe.3G190300, Prupe.4G004700, Prupe.4G261800, Prupe.1G210700,
Prupe.8G165500, Prupe.8G012600, Prupe.6G014000, Prupe.2G141600, Prupe.7G235500, Prupe.7G079700, Prupe.8G261900, Prupe.1G176400, Prupe.8G202400, Prupe.1G258500, Prupe.3G040100, Prupe.1G404900, Prupe.8G154700, Prupe.8G005900, Prupe.5G018700, Prupe.6G325600, Prupe.6G086300, Prupe.7G075800, Prupe.8G036400, Prupe.5G082600, Prupe.5G192800, Prupe.1G582300, Prupe.4G032000, Prupe.1G325900, Prupe.4G067900,
Prupe.5G217600, Prupe.4G070600, Prupe.1G068700, Prupe.8G072300, Prupe.8G252900, Prupe.2G111200, Prupe.2G162000, Prupe.8G011500, Prupe.5G172400, Prupe.3G119200, Prupe.7G153000, Prupe.6G178800, Prupe.5G177200, Prupe.3G252200, Prupe.2G127500, Prupe.8G084400, Prupe.2G181500, Prupe.5G219000, Prupe.4G056900, Prupe.6G124000, Prupe.1G193400, Prupe.3G098900, Prupe.1G543600, Prupe.6G214800, Prupe.7G225100,
Prupe.6G116500, Prupe.3G188500, Prupe.3G026100, Prupe.1G017400, Prupe.2G006900, Prupe.1G018100, Prupe.2G151200, Prupe.6G156300, Prupe.4G211200, Prupe.3G121000, Prupe.6G107800, Prupe.4G183700, Prupe.5G194100, Prupe.1G414800, Prupe.2G257400, Prupe.2G229300, Prupe.2G265300, Prupe.1G439700, Prupe.1G098900, Prupe.6G084000, Prupe.3G008800, Prupe.1G287400, Prupe.2G066800, Prupe.6G330900, Prupe.5G104500,
Prupe.3G124100, Prupe.1G044200, Prupe.4G215600, Prupe.6G164700, Prupe.5G112800, Prupe.8G096600, Prupe.3G069000, Prupe.7G173200, Prupe.3G033400, Prupe.5G192600, Prupe.8G119800, Prupe.7G170800, Prupe.4G216200, Prupe.4G264200, Prupe.4G071200, Prupe.3G314600, Prupe.1G115600, Prupe.8G106400, Prupe.4G067000, Prupe.7G257700, Prupe.7G230900, Prupe.1G408600, Prupe.2G041700, Prupe.3G141800, Prupe.8G170700,
Prupe.1G153400, Prupe.6G158100, Prupe.6G340100, Prupe.5G091800, Prupe.1G564600, Prupe.7G043100, Prupe.4G288400, Prupe.3G279800, Prupe.4G031400, Prupe.2G120000, Prupe.2G310500, Prupe.7G268200, Prupe.3G038600, Prupe.4G027900, Prupe.5G082700, Prupe.2G181400, Prupe.1G062300, Prupe.8G014600, Prupe.5G168600, Prupe.7G159000, Prupe.5G056000, Prupe.3G018700, Prupe.1G428700, Prupe.1G132200, Prupe.8G154800,
Prupe.5G188100, Prupe.1G058300, Prupe.8G233900, Prupe.5G059400, Prupe.1G498200, Prupe.7G219000, Prupe.7G018600, Prupe.1G105400, Prupe.7G003900, Prupe.8G210600, Prupe.5G128000, Prupe.4G106900, Prupe.1G224200, Prupe.1G039300, Prupe.5G032800, Prupe.6G281300, Prupe.6G327200, Prupe.3G298500, Prupe.5G079900, Prupe.5G174900, Prupe.7G053500, Prupe.8G139800, Prupe.1G423600, Prupe.4G284800, Prupe.8G104300,
Prupe.7G032200, Prupe.7G032700, Prupe.1G460000, Prupe.7G148500, Prupe.1G021300, Prupe.7G091900, Prupe.6G017700, Prupe.4G262200, Prupe.3G047300, Prupe.1G413100, Prupe.3G003100, Prupe.6G055600, Prupe.5G153800, Prupe.1G072400, Prupe.4G206600, Prupe.1G033900, Prupe.2G288900, Prupe.2G202600, Prupe.5G127500, Prupe.7G223800, Prupe.3G098700, Prupe.5G126600, Prupe.6G324100, Prupe.5G066400, Prupe.6G002600,
Prupe.5G059000, Prupe.1G506500, Prupe.8G263400, Prupe.3G070100, Prupe.5G124100, Prupe.8G002200, Prupe.2G269000, Prupe.6G112300, Prupe.1G024900, Prupe.1G400300, Prupe.6G278100, Prupe.2G210200, Prupe.7G162500, Prupe.8G104000, Prupe.2G194200, Prupe.7G041700, Prupe.8G022100, Prupe.1G023300, Prupe.1G016400, Prupe.3G112900, Prupe.2G111300, Prupe.8G138300, Prupe.2G146800, Prupe.4G181600, Prupe.1G434000,
Prupe.6G084100, Prupe.1G446300, Prupe.8G195700, Prupe.1G183700, Prupe.2G183200, Prupe.4G060800, Prupe.4G107500, Prupe.3G163900, Prupe.2G165100, Prupe.2G184700, Prupe.4G178400, Prupe.3G033300, Prupe.4G226800, Prupe.2G264200, Prupe.7G035200, Prupe.4G209900, Prupe.5G012000, Prupe.1G473100, Prupe.5G113700, Prupe.3G057700, Prupe.1G284800, Prupe.6G063600, Prupe.8G045600, Prupe.1G293800, Prupe.6G172100,
Prupe.6G282800, Prupe.1G105500, Prupe.2G137900, Prupe.3G069100, Prupe.8G046200, Prupe.1G151700, Prupe.5G225600, Prupe.7G182600, Prupe.7G052400, Prupe.7G171200, Prupe.1G408500, Prupe.1G270400, Prupe.6G292000, Prupe.4G261700, Prupe.3G017900, Prupe.1G488300, Prupe.6G073700, Prupe.2G204800, Prupe.8G144900, Prupe.1G121500, Prupe.7G026000, Prupe.6G305200, Prupe.2G012100, Prupe.1G336200, Prupe.1G380700,
Prupe.5G235600, Prupe.2G274700, Prupe.1G385500, Prupe.6G339300, Prupe.2G070000, Prupe.8G084500, Prupe.7G176100, Prupe.8G168900, Prupe.1G160000, Prupe.7G176800, Prupe.1G116800, Prupe.6G012800, Prupe.5G126300, Prupe.1G034200, Prupe.4G003700, Prupe.2G123600, Prupe.7G012900, Prupe.5G220600, Prupe.8G101100, Prupe.7G131300, Prupe.5G168800, Prupe.6G067200, Prupe.8G163000, Prupe.2G323700, Prupe.1G204500,
Prupe.6G180400, Prupe.5G061200, Prupe.5G083000, Prupe.5G095300, Prupe.6G083900, Prupe.6G283600, Prupe.2G229100, Prupe.2G128600, Prupe.8G183900, Prupe.8G206000, Prupe.5G212500, Prupe.8G196400, Prupe.1G401200, Prupe.1G055900, Prupe.2G321600, Prupe.5G051800, Prupe.3G045600, Prupe.8G210800, Prupe.4G019900, Prupe.5G207900, Prupe.5G115300, Prupe.3G139700, Prupe.8G025100, Prupe.2G314300, Prupe.1G565100,
Prupe.3G191000, Prupe.7G177300, Prupe.2G064800, Prupe.7G202400, Prupe.8G095100, Prupe.7G123700, Prupe.3G118700, Prupe.5G109400, Prupe.6G112900, Prupe.3G129900, Prupe.4G245000, Prupe.1G057900, Prupe.7G088700, Prupe.1G545300, Prupe.6G251300, Prupe.6G047900, Prupe.2G048200, Prupe.2G137800, Prupe.8G246200, Prupe.1G313200, Prupe.3G190900, Prupe.8G030300, Prupe.8G038900, Prupe.1G308600, Prupe.4G049200,
Prupe.6G072600, Prupe.7G194200, Prupe.8G066000, Prupe.6G252900, Prupe.6G132900, Prupe.2G006800, Prupe.8G164900, Prupe.8G145000, Prupe.2G162100, Prupe.7G139500, Prupe.1G570100, Prupe.1G377600, Prupe.6G098600, Prupe.8G208200, Prupe.5G066500, Prupe.1G252800, Prupe.2G324000, Prupe.1G350400, Prupe.3G038700, Prupe.8G078500, Prupe.1G303900, Prupe.2G157700, Prupe.4G124300, Prupe.1G352000, Prupe.6G178200,
Prupe.6G065700, Prupe.7G069300, Prupe.6G033500, Prupe.1G120100, Prupe.7G078700, Prupe.1G120600, Prupe.1G277100, Prupe.6G007400, Prupe.1G191900, Prupe.1G136500, Prupe.8G095000, Prupe.5G197900, Prupe.8G104100, Prupe.1G144600, Prupe.6G261400, Prupe.8G262600, Prupe.7G202800, Prupe.7G103800, Prupe.1G049400, Prupe.8G066100, Prupe.2G115000, Prupe.2G217600, Prupe.5G019700, Prupe.5G182800, Prupe.4G135000
